NAD(P)/NADPH interconversion in Ectocarpus fasciculatus
Subsystem of 16bestgem Ectocarpus fasciculatus MALE, a genome-scale metabolic model of Ectocarpus fasciculatus. It holds 4 reactions and 52 genes.

- NAD+ + ATP => H+ + NADP+ + ADP in the cytosol. ATP:NAD+ 2'-phosphotransferase, encoded by (E_fasciculatus_M_contig20_6569_1) or (E_fasciculatus_M_contig28_9211_1) or (E_fasciculatus_M_contig3_9967_1) or (E_fasciculatus_M_contig45_13319_1) or (E_fasciculatus_M_contig10_694_1) or (E_fasciculatus_M_contig59_15172_1) or (E_fasciculatus_M_contig6_15315_1) or (E_fasciculatus_M_contig98_19085_1) or (E_fasciculatus_M_contig269_8939_1).
- NADH [cytosol] + a ubiquinone [cytosol] + 5 H+ [cytosol] <=> 4 H+ [extracellular] + NAD+ [cytosol] + a ubiquinol [cytosol]. NADH dehydrogenase (ubiquinone), encoded by (E_fasciculatus_M_contig83_17980_1) or (E_fasciculatus_M_contig53_14483_1) or (E_fasciculatus_M_contig85_18080_1 and E_fasciculatus_M_contig85_18081_1) or (E_fasciculatus_M_contig4_12423_1) or (E_fasciculatus_M_contig68_16395_1) or (E_fasciculatus_M_contig13_2670_1) or (E_fasciculatus_M_contig150_3997_1) or (E_fasciculatus_M_contig59_15144_1) or (E_fasciculatus_M_contig168_4855_1) or (E_fasciculatus_M_contig135_3028_1) or (E_fasciculatus_M_contig20_6570_1) or (E_fasciculatus_M_contig28_9272_1) or (E_fasciculatus_M_contig152_4097_1) or (E_fasciculatus_M_contig178_5272_1 and E_fasciculatus_M_contig178_5273_1) or (E_fasciculatus_M_contig10_607_1) or (E_fasciculatus_M_contig58_15069_1) or (E_fasciculatus_M_contig51_14307_1) or (E_fasciculatus_M_contig473_13668_1) or (E_fasciculatus_M_contig40_12521_1) or (E_fasciculatus_M_contig78_17414_1) or (E_fasciculatus_M_contig109_1219_1) or (E_fasciculatus_M_contig14_3227_1) or (E_fasciculatus_M_contig189_5761_1) or (E_fasciculatus_M_contig473_13672_1) or (E_fasciculatus_M_contig473_13664_1) or (E_fasciculatus_M_contig473_13669_1) or (E_fasciculatus_M_contig53_14483_1 and E_fasciculatus_M_contig28_9272_1 and E_fasciculatus_M_contig19_5817_1) or (E_fasciculatus_M_contig473_13667_1) or (E_fasciculatus_M_contig473_13657_1) or (E_fasciculatus_M_contig19_5817_1) or (E_fasciculatus_M_contig178_5273_1) or (E_fasciculatus_M_contig252_8460_1) or (E_fasciculatus_M_contig71_16892_1) or (E_fasciculatus_M_contig32_10644_1) or (E_fasciculatus_M_contig18_5377_1 and E_fasciculatus_M_contig18_5378_1) or (E_fasciculatus_M_contig39_12057_1) or (E_fasciculatus_M_contig1_105_1).
- NADH + ATP => H+ + NADPH + ADP in the cytosol. NADH kinase, encoded by (E_fasciculatus_M_contig28_9211_1) or (E_fasciculatus_M_contig45_13319_1).
- NAD+ + NADPH <=> NADH + NADP+ in the cytosol. NADPH:NAD+ oxidoreductase (B-specific), encoded by (E_fasciculatus_M_contig68_16392_1) or (E_fasciculatus_M_contig4_12175_1) or (E_fasciculatus_M_contig37_11599_1) or (E_fasciculatus_M_contig3_9990_1) or (E_fasciculatus_M_contig291_9667_1).

Genes: E_fasciculatus_M_contig20_6569_1, E_fasciculatus_M_contig28_9211_1, E_fasciculatus_M_contig3_9967_1, E_fasciculatus_M_contig45_13319_1, E_fasciculatus_M_contig10_694_1, E_fasciculatus_M_contig59_15172_1, E_fasciculatus_M_contig6_15315_1, E_fasciculatus_M_contig98_19085_1, E_fasciculatus_M_contig269_8939_1, E_fasciculatus_M_contig83_17980_1, E_fasciculatus_M_contig53_14483_1, E_fasciculatus_M_contig85_18080_1, E_fasciculatus_M_contig85_18081_1, E_fasciculatus_M_contig4_12423_1, E_fasciculatus_M_contig68_16395_1, E_fasciculatus_M_contig13_2670_1, E_fasciculatus_M_contig150_3997_1, E_fasciculatus_M_contig59_15144_1, E_fasciculatus_M_contig168_4855_1, E_fasciculatus_M_contig135_3028_1, E_fasciculatus_M_contig20_6570_1, E_fasciculatus_M_contig28_9272_1, E_fasciculatus_M_contig152_4097_1, E_fasciculatus_M_contig178_5272_1, E_fasciculatus_M_contig178_5273_1, E_fasciculatus_M_contig10_607_1, E_fasciculatus_M_contig58_15069_1, E_fasciculatus_M_contig51_14307_1, E_fasciculatus_M_contig473_13668_1, E_fasciculatus_M_contig40_12521_1, E_fasciculatus_M_contig78_17414_1, E_fasciculatus_M_contig109_1219_1, E_fasciculatus_M_contig14_3227_1, E_fasciculatus_M_contig189_5761_1, E_fasciculatus_M_contig473_13672_1, E_fasciculatus_M_contig473_13664_1, E_fasciculatus_M_contig473_13669_1, E_fasciculatus_M_contig19_5817_1, E_fasciculatus_M_contig473_13667_1, E_fasciculatus_M_contig473_13657_1, E_fasciculatus_M_contig252_8460_1, E_fasciculatus_M_contig71_16892_1, E_fasciculatus_M_contig32_10644_1, E_fasciculatus_M_contig18_5377_1, E_fasciculatus_M_contig18_5378_1, E_fasciculatus_M_contig39_12057_1, E_fasciculatus_M_contig1_105_1, E_fasciculatus_M_contig68_16392_1, E_fasciculatus_M_contig4_12175_1, E_fasciculatus_M_contig37_11599_1, E_fasciculatus_M_contig3_9990_1, E_fasciculatus_M_contig291_9667_1